Organism: Solanum tuberosum
Source: MapMan bin assignment (PLAZA 5.0)

Genes assigned to this bin (1):
- LOC102598251 (3beta-hydroxysteroid-dehydrogenase/decarboxylase)

MapMan bin: Lipid metabolism > phytosterol biosynthesis > phytosterol C4-demethylation complex > 3-beta hydroxysteroid dehydrogenase component CSD
Identifier: 5.5.2.3
Parent bin: Lipid metabolism > phytosterol biosynthesis > phytosterol C4-demethylation complex
